L-methionine biosynthesis via salvage pathway in Streptomyces nitrosporeus

Class: Amino-acid biosynthesis. Proteins placed by automatic annotation (unreviewed entries).

Sub-pathway: L-methionine from S-methyl-5-thio-alpha-D-ribose 1-phosphate
Step 1 of 6: S-methyl-5-thioribose-1-phosphate isomerase (EC 5.3.1.23). Genes: mtnA (CP967_21205, A0A5J6FGX1)
  5-(methylsulfanyl)-alpha-D-ribose 1-phosphate = 5-(methylsulfanyl)-D-ribulose 1-phosphate [RHEA:19989]
